Glutathione metabolism in Pontibacillus chungwhensis BH030062

Class: Sulfur metabolism. Proteins placed by automatic annotation (unreviewed entries).

Member: glutathione gamma-glutamate hydrolase (EC 3.4.19.13); gamma-glutamyltransferase (EC 2.3.2.2). Genes: N780_01290 (A0A0A2VF01)
  glutathione + H2O = L-cysteinylglycine + L-glutamate [RHEA:28807]
  an N-terminal (5-L-glutamyl)-[peptide] + an alpha-amino acid = 5-L-glutamyl amino acid + an N-terminal L-alpha-aminoacyl-[peptide] [RHEA:23904]
  an S-substituted glutathione + H2O = an S-substituted L-cysteinylglycine + L-glutamate [RHEA:59468]
